# O-Antigen nucleotide sugar biosynthesis - Jeotgalibaca sp. PTS2502
KEGG pathway jep00541
Organism: Jeotgalibaca sp. PTS2502 (Prokaryotes > Bacteria > Bacilli > Jeotgalibaca)
The steps and any description are KEGG's general ones. This genome's genes are matched to them by orthology.
Class: Metabolism > Glycan biosynthesis and metabolism

The O-antigen is a repetitive glycan polymer with a repeat unit of two to six sugar residues, and comprises the outermost and immunogenic domain of the lipopolysaccharide (map00540). Most of the sugar residues are derived from nucleotide sugars and the genes for their biosynthesis seem to be well conserved among Gram-negative bacterial species. They include UDP-sugars synthesized from Glc-1P via UDP-Glc or from GlcNAc-1P via UDP-GlcNAc, GDP-sugars synthesized from Fru-6P via GDP-Man, and dTDP-sugars and CDP-sugars synthesized from Glc-1P via dTDP-Glc and CDP-Glc, respectively. CMP-sugars are also synthesized from UDP-GlcNAc. The O-antigen nucleotide sugar biosynthesis genes often form gene clusters with glycosyltransferase genes and other processing genes such as for translocation and polymerization.

dTDP-L-Rha biosynthesis, Glc-1P => dTDP-L-Rha (module M00793, complete in this genome)
Step 1: D-Glucose 1-phosphate => dTDP-glucose. dTTP + D-Glucose 1-phosphate <=> Diphosphate + dTDP-glucose (R02328, EC 2.7.7.24). Catalysed by glucose-1-phosphate thymidylyltransferase: BW721_05815, BW721_05840.
Step 2: dTDP-glucose => dTDP-4-oxo-6-deoxy-D-glucose. dTDP-glucose <=> dTDP-4-oxo-6-deoxy-D-glucose + H2O (R06513, EC 4.2.1.46). Catalysed by dTDP-glucose 4,6-dehydratase: BW721_05830.
Step 3: dTDP-4-oxo-6-deoxy-D-glucose <=> dTDP-4-dehydro-beta-L-rhamnose (R06514, EC 5.1.3.13). Catalysed by dTDP-4-dehydrorhamnose 3,5-epimerase: BW721_05835.
Step 4: dTDP-4-dehydro-beta-L-rhamnose => dTDP-L-rhamnose. dTDP-L-rhamnose + NADP+ <=> dTDP-4-dehydro-beta-L-rhamnose + NADPH + H+ (R02777, EC 1.1.1.133). Catalysed by dTDP-4-dehydrorhamnose reductase: BW721_05825.

UDP-L-FucNAc biosynthesis, UDP-GlcNAc => UDP-L-FucNAc (module M00923, complete in this genome)
Step 1: UDP-N-acetyl-alpha-D-glucosamine => UDP-2-acetamido-2,6-dideoxy-beta-L-arabino-hexos-4-ulose. UDP-N-acetyl-alpha-D-glucosamine <=> UDP-2-acetamido-2,6-dideoxy-beta-L-arabino-hexos-4-ulose + H2O (R09697, EC 4.2.1.115). Catalysed by UDP-N-acetylglucosamine 4,6-dehydratase: BW721_05900.
Step 2: UDP-2-acetamido-2,6-dideoxy-beta-L-arabino-hexos-4-ulose <=> UDP-2-acetamido-2,6-dideoxy-beta-L-lyxo-4-hexulose (R12553, EC 1.1.1.367). Catalysed by UDP-2-acetamido-2,6-beta-L-arabino-hexul-4-ose reductase: BW721_05895.
Step 3: UDP-2-acetamido-2,6-dideoxy-beta-L-lyxo-4-hexulose => UDP-2-acetamido-2,6-dideoxy-beta-L-talose. UDP-2-acetamido-2,6-dideoxy-beta-L-lyxo-4-hexulose + NADPH + H+ <=> UDP-2-acetamido-2,6-dideoxy-beta-L-talose + NADP+ (R12552, EC 1.1.1.367). Catalysed by UDP-2-acetamido-2,6-beta-L-arabino-hexul-4-ose reductase: BW721_05895.
Step 4: UDP-2-acetamido-2,6-dideoxy-beta-L-talose <=> UDP-N-acetyl-beta-L-fucosamine (R10676, EC 5.1.3.28). Catalysed by UDP-N-acetyl-L-fucosamine synthase: BW721_05890.

CMP-Pse5Ac7Ac biosynthesis, UDP-GlcNAc => CMP-Pse5Ac7Ac (module M01007, partly present)
Step 1: UDP-N-acetyl-alpha-D-glucosamine => UDP-2-acetamido-2,6-dideoxy-beta-L-arabino-hexos-4-ulose. Reaction R09697 (BW721_05900), as in step 1 of module M00923.
Step 2: UDP-2-acetamido-2,6-dideoxy-beta-L-arabino-hexos-4-ulose => UDP-4-amino-4,6-dideoxy-N-acetyl-beta-L-altrosamine. Reaction R09825. No gene is listed for this step.
Step 3: UDP-4-amino-4,6-dideoxy-N-acetyl-beta-L-altrosamine => UDP-2,4-bis(acetamido)-2,4,6-trideoxy-beta-L-altropyranose. Reaction R09842. No gene is listed for this step.
Step 4: UDP-2,4-bis(acetamido)-2,4,6-trideoxy-beta-L-altropyranose => 2,4-Bis(acetamido)-2,4,6-trideoxy-beta-L-altropyranose. UDP-2,4-bis(acetamido)-2,4,6-trideoxy-beta-L-altropyranose + H2O <=> 2,4-Bis(acetamido)-2,4,6-trideoxy-beta-L-altropyranose + UDP (R09834, EC 3.6.1.57). Catalysed by UDP-2,4-diacetamido-2,4,6-trideoxy-beta-L-altropyranose hydrolase: BW721_08305.
Step 5: 2,4-Bis(acetamido)-2,4,6-trideoxy-beta-L-altropyranose => Pseudaminic acid. 2,4-Bis(acetamido)-2,4,6-trideoxy-beta-L-altropyranose + Phosphoenolpyruvate + H2O <=> Pseudaminic acid + Orthophosphate (R09841, EC 2.5.1.97). Catalysed by pseudaminic acid synthase: BW721_08310.
Step 6: Pseudaminic acid => CMP-pseudaminic acid. Reaction R09843. No gene is listed for this step.

Further reactions
- UDP-N-acetyl-alpha-D-glucosamine => UDP-2-acetamido-4-dehydro-2,6-dideoxyglucose. UDP-N-acetyl-alpha-D-glucosamine <=> UDP-2-acetamido-4-dehydro-2,6-dideoxyglucose + H2O (R10266, EC 4.2.1.135). Catalysed by UDP-N-acetylglucosamine 4,6-dehydratase: BW721_05850.
- UDP-glucose => UDP-glucuronate. UDP-glucose + H2O + 2 NAD+ <=> UDP-glucuronate + 2 NADH + 2 H+ (R00286, EC 1.1.1.22). Catalysed by UDPglucose 6-dehydrogenase: BW721_05790.
- D-Glucose 1-phosphate <=> UDP-glucose. UTP + D-Glucose 1-phosphate <=> Diphosphate + UDP-glucose (R00289, EC 2.7.7.9). Catalysed by UTP--glucose-1-phosphate uridylyltransferase: BW721_05795, BW721_06810.
- N-Acetyl-alpha-D-glucosamine 1-phosphate => UDP-N-acetyl-alpha-D-glucosamine. UTP + N-Acetyl-alpha-D-glucosamine 1-phosphate <=> Diphosphate + UDP-N-acetyl-alpha-D-glucosamine (R00416, EC 2.7.7.23). Catalysed by bifunctional UDP-N-acetylglucosamine pyrophosphorylase / glucosamine-1-phosphate N-acetyltransferase: BW721_10815.

Other genes on the map
- BW721_05800: UDP-glucose 4-epimerase GalE [K01784; EC 5.1.3.2]
- BW721_05845: NAD-dependent epimerase [K08679; EC 5.1.3.6]
- BW721_08605: mannose-6-phosphate isomerase, class I [K01809; EC 5.3.1.8]

Compounds on the reference map, across all species
UDP-glucose; UDP-N-acetyl-alpha-D-glucosamine; UDP-alpha-D-galactose; D-Fructose 6-phosphate; GDP-mannose; D-Glucose 1-phosphate; CMP-N-acetylneuraminate; UDP-glucuronate; UDP-N-acetyl-D-galactosamine; N-Acetylneuraminate; D-Mannose 6-phosphate; GDP-L-fucose; CDP-glucose; UDP-D-galacturonate; D-Mannose 1-phosphate; N-Acetyl-D-mannosamine; dTDP-4-dehydro-beta-L-rhamnose; dTDP-glucose; UDP-N-acetyl-D-mannosamine; CDP-4-dehydro-6-deoxy-D-glucose; GDP-4-dehydro-6-deoxy-D-mannose; CDP-abequose; UDP-L-iduronate; GDP-6-deoxy-D-talose; GDP-6-deoxy-D-mannose; dTDP-6-deoxy-beta-L-talose; dTDP-L-rhamnose; CDP-3,6-dideoxy-D-glucose; CDP-3,6-dideoxy-D-mannose; UDP-alpha-D-galactofuranose; dTDP-4-amino-4,6-dideoxy-D-glucose; CDP-4-dehydro-3,6-dideoxy-D-glucose; dTDP-4-amino-4,6-dideoxy-D-galactose; N-Acetyl-alpha-D-glucosamine 1-phosphate; UDP-N-acetyl-2-amino-2-deoxy-D-glucuronate; UDP-2-acetamido-4-dehydro-2,6-dideoxyglucose; UDP-2-acetamido-4-amino-2,4,6-trideoxy-alpha-D-glucose; dTDP-4-acetamido-4,6-dideoxy-D-glucose; UDP-N-acetyl-D-mannosaminouronate; dTDP-D-fucose; dTDP-4-oxo-6-deoxy-D-glucose; dTDP-3-oxo-6-deoxy-D-glucose; dTDP-3-amino-3,6-dideoxy-D-glucose; UDP-N-acetyl-D-galactosaminuronic acid; CDP-4-dehydro-3,6-dideoxy-D-glucose epimer; CDP-ascarylose; UDP-2,3-diacetamido-2,3-dideoxy-alpha-D-glucuronate; UDP-2,3-diacetamido-2,3-dideoxy-alpha-D-mannuronate; UDP-2-acetamido-2,6-dideoxy-beta-L-arabino-hexos-4-ulose; dTDP-3-amino-3,6-dideoxy-alpha-D-galactopyranose; dTDP-3-dehydro-6-deoxy-alpha-D-galactopyranose; UDP-4-amino-4,6-dideoxy-N-acetyl-beta-L-altrosamine; UDP-2,4-bis(acetamido)-2,4,6-trideoxy-beta-L-altropyranose; 2,4-Bis(acetamido)-2,4,6-trideoxy-beta-L-altropyranose; Pseudaminic acid; CMP-pseudaminic acid; dTDP-3-acetamido-3,6-dideoxy-alpha-D-galactopyranose; UDP-2-acetamido-3-amino-2,3-dideoxy-alpha-D-glucuronate; UDP-2-acetamido-2-deoxy-alpha-D-ribo-hex-3-uluronate; dTDP-4-acetamido-4,6-dideoxy-alpha-D-galactose; GDP-4-dehydro-3,6-dideoxy-alpha-D-mannose; GDP-beta-L-colitose; GDP-4-amino-4,6-dideoxy-alpha-D-mannose; GDP-4-acetamido-4,6-dideoxy-alpha-D-mannose; dTDP-alpha-D-fucofuranose; UDP-2-acetamido-2,6-dideoxy-beta-L-talose; UDP-2-acetamido-2,6-dideoxy-beta-L-lyxo-4-hexulose; UDP-N-acetyl-beta-L-fucosamine; UDP-2-acetamido-2-deoxy-alpha-D-galacturonamide; UDP-2,3-dideoxy-2-acetamido-3-acetamidino-alpha-D-mannuronic acid; UDP-2-acetamido-4-(D-alanylamino)-2,4,6-trideoxy-alpha-D-glucopyranose; UDP-2-acetamido-4-(D-alanylamino)-2,4,6-trideoxy-alpha-D-mannopyranose; 2-Acetamido-4-(D-alanylamino)-2,4,6-trideoxy-D-mannopyranose; 5-N-Acetyl-7-N-(D-alanyl)-legionaminic acid; CMP-5-N-acetyl-7-N-(D-alanyl)-legionaminic acid; UDP-2,4-diacetamido-2,4,6-trideoxy-beta-L-idose; UDP-2,4-diacetamido-2,4,6-trideoxy-beta-L-gulose; 2,4-Diacetamido-2,4,6-trideoxy-beta-L-gulose; 5,7-Diacetamido-3,5,7,9-tetradeoxy-L-glycero-D-galacto-non-2-ulosonic acid; CMP-5,7-diacetamido-3,5,7,9-tetradeoxy-L-glycero-D-galacto-non-2-ulosonic acid; dTDP-3-acetamido-3,6-dideoxy-alpha-D-glucose; UDP-2-acetamido-2,6-dideoxy-beta-L-mannose; UDP-2-acetamido-2,6-dideoxy-beta-L-glucose; UDP-2-acetamido-2,6-dideoxy-alpha-D-galactose; UDP-2-acetamido-2,6-dideoxy-alpha-D-glucose; UDP-2,6-dideoxy-2-acetamidino-beta-L-galactose; UDP-4-amino-4,6-dideoxy-N-acetyl-beta-L-idosamine; GDP-N-formyl-alpha-D-perosamine; UDP-2-acetamido-4-amino-2,4,6-trideoxy-D-galactose; UDP-2-acetamido-2-deoxy-L-altruronic acid

Modules complete in this genome
- dTDP-L-Rha biosynthesis, Glc-1P => dTDP-L-Rha (M00793)
- UDP-L-FucNAc biosynthesis, UDP-GlcNAc => UDP-L-FucNAc (M00923)

Related pathways
- Amino sugar and nucleotide sugar metabolism
